Organism: Homo sapiens

Predicted complexes listed under this subunit:
- [this subunit], ALG3 [hu.MAP]

Subunit: TSGA10IP